Organism: Scleroderma citrinum Foug A. Proteins placed by automatic annotation (unreviewed entries).

Member: triose-phosphate isomerase (EC 5.3.1.1). Genes: SCLCIDRAFT_1220455 (A0A0C3D695)
  D-glyceraldehyde 3-phosphate = dihydroxyacetone phosphate [RHEA:18585]
Member: phosphoenolpyruvate carboxykinase (ATP) (EC 4.1.1.49). Genes: SCLCIDRAFT_104007 (A0A0C3AVJ6), SCLCIDRAFT_135661 (A0A0C3DF36)
  oxaloacetate + ATP = phosphoenolpyruvate + ADP + CO2 [RHEA:18617]
Member: pyruvate carboxylase (EC 6.4.1.1). Genes: SCLCIDRAFT_1186402 (A0A0C3AT34)
  hydrogencarbonate + pyruvate + ATP = oxaloacetate + ADP + phosphate + H(+) [RHEA:20844]

Pathway: gluconeogenesis (carbohydrate biosynthesis) in Scleroderma citrinum Foug A.
